One subsystem of Path2Models BMID000000140925, a genome-scale metabolic model of Desulfatibacillum alkenivorans (strain AK-01): 9 reactions and 14 genes.
The model assigns no subsystems; reactions are grouped by the KEGG pathway of their KEGG reaction, so a group may be only a fragment of its pathway. Arrows are two-way because the pipeline did not curate directions.

- acetate + L-cysteine zwitterion <-> O-acetyl-L-serine zwitterion + hydrogen sulfide in the intracellular. O3-acetyl-L-serine:hydrogen-sulfide 2-amino-2-carboxyethyltransferase (EC 2.5.1.47, 2.5.1.49, 2.5.1.65, 4.2.99.8), encoded by Dalk_2651 or MetaCyc_GHP2_2678_MONOMER or MetaCyc_GHP2_3869_MONOMER. KEGG R00897.
- CoA + O-acetyl-L-serine zwitterion <-> acetyl-CoA(4-) + L-serine in the intracellular. acetyl-CoA:L-serine O-acetyltransferase (EC 2.3.1.30), encoded by Dalk_2650 or MetaCyc_GHP2_2677_MONOMER. KEGG R00586.
- 3 H2O + hydrogen sulfide + an oxidized electron acceptor <-> 6 H(+) + AH2 + HSO(3)(-) in the intracellular. hydrogen-sulfide:acceptor oxidoreductase (EC 1.8.99.1), encoded by MetaCyc_GHP2_4352_MONOMER. KEGG R00861.
- (O(3)S.S.SO(3))(2-) + H2O + 2 H2O + an oxidized electron acceptor <-> AH2 + 3 HSO(3)(-) in the intracellular. Trithionate: (acceptor) oxidoreductase (EC 1.8.99.3), encoded by MetaCyc_GHP2_4352_MONOMER or MetaCyc_GHP2_4353_MONOMER or MetaCyc_GHP2_4354_MONOMER. KEGG R00295.
- H(+) + AMP + HSO(3)(-) + FAD <-> adenosine 5'-phosphosulfate + FADH2 in the intracellular. AMP,sulfite:acceptor oxidoreductase (adenosine-5'-phosphosulfate-forming) (EC 1.8.99.2), encoded by Dalk_1569 or Dalk_1570. KEGG R08553.
- H(+) + ATP + sulfate <-> diphosphate(3-) + adenosine 5'-phosphosulfate in the intracellular. ATP:sulfate adenylyltransferase (EC 2.7.7.4), encoded by Dalk_1700 or Dalk_2445 or MetaCyc_GHP2_1715_MONOMER or MetaCyc_GHP2_2471_MONOMER. KEGG R00529.
- H(+) + sulfate + ADP <-> adenosine 5'-phosphosulfate + phosphate in the intracellular. ADP:sulfate adenylyltransferase (EC 2.7.7.5), encoded by Dalk_1700 or Dalk_2445. KEGG R00530.
- H2O + adenosine 5'-phosphosulfate <-> 2 H(+) + AMP + sulfate in the intracellular. Adenylylsulfate sulfohydrolase (EC 3.6.2.1), encoded by Dalk_1700 or Dalk_2445. KEGG R00531.
- H(+) + 3'-phosphoadenosine-5'-phosphosulfate + ADP <-> adenosine 5'-phosphosulfate + ATP in the intracellular. ATP:adenylylsulfate 3'-phosphotransferase (EC 2.7.1.25), encoded by MetaCyc_GHP2_1715_MONOMER. KEGG R00509.

Subsystem: Sulfur metabolism